L-lysine degradation via saccharopine pathway in Sphingobacterium paramultivorum

Class: Amino-acid degradation. Proteins placed by automatic annotation (unreviewed entries).

Sub-pathway: glutaryl-CoA from L-lysine
Step 6 of 6: dihydrolipoyllysine-residue succinyltransferase (EC 2.3.1.61). Genes: odhB (HS960_24665, A0A7G5E9G8)
  N(6)-[(R)-dihydrolipoyl]-L-lysyl-[protein] + succinyl-CoA = N(6)-[(R)-S(8)-succinyldihydrolipoyl]-L-lysyl-[protein] + CoA [RHEA:15213]
